# Lysosome - Cimex lectularius (bed bug)
KEGG pathway clec04142
Organism: Cimex lectularius (bed bug) (Eukaryotes > Animals > Insects > other Insecta)
Genes are placed on KEGG's reference pathway by orthology. The organism may not use every step.
Class: Cellular Processes > Transport and catabolism

Genes
Vha100-1 (106672223): V-type proton ATPase 116 kDa subunit a isoform X1 [K02154]
106661561: V-type proton ATPase 116 kDa subunit a-like [K02154]
106664305: V-type proton ATPase 116 kDa subunit a-like isoform X1 [K02154]
VhaAC39-1 (106666811): V-type proton ATPase subunit d [K02146]
VhaSFD (106669253): V-type proton ATPase subunit H [K02144]
VhaAC45 (106670183): V-type proton ATPase subunit S1 [K03662]
106661360: V-type proton ATPase 16 kDa proteolipid subunit-like [K02155]
Vha16-1 (106664723): V-type proton ATPase 16 kDa proteolipid subunit [K02155]
106674294: V-type proton ATPase 21 kDa proteolipid subunit-like [K03661]
Rbcn-3A (106663842): dmX-like protein 2 isoform X5 [K24155]
Rbcn-3B (106668795): WD repeat-containing protein 7 isoform X1 [K24738]
mtd (106663561): nuclear receptor coactivator 7 isoform X1 [K25442]
106663793: cathepsin B-like [K01363; EC 3.4.22.1]
106663871: cathepsin B-like [K01363; EC 3.4.22.1]
106663936: cathepsin B-like [K01363; EC 3.4.22.1]
106663944: cathepsin B-like [K01363; EC 3.4.22.1]
106663804: cathepsin B-like cysteine proteinase 3 [K01363; EC 3.4.22.1]
106664002: cathepsin B-like [K01363; EC 3.4.22.1]
106668004: cathepsin D-like [K01379; EC 3.4.23.5]
106662769: lysosomal aspartic protease [K01379; EC 3.4.23.5]
106663446: cathepsin D-like [K01379; EC 3.4.23.5]
106668057: aspartic proteinase A2-like [K01379; EC 3.4.23.5]
106668627: lysosomal aspartic protease-like [K01379; EC 3.4.23.5]
106672746: aspartic proteinase A3-like [K01379; EC 3.4.23.5]
106672747: cyprosin-like [K01379; EC 3.4.23.5]
106672748: aspartic proteinase A3-like [K01379; EC 3.4.23.5]
106672749: lysosomal aspartic protease-like [K01379; EC 3.4.23.5]
106672754: cyprosin-like isoform X1 [K01379; EC 3.4.23.5]
106672519: lysosomal aspartic protease-like [K01379; EC 3.4.23.5]
106672743: cathepsin D-like [K01379; EC 3.4.23.5]
106672741: cathepsin D-like [K01379; EC 3.4.23.5]
112126476: cathepsin D-like [K01379; EC 3.4.23.5]
106668063: aspartic proteinase A2-like [K01379; EC 3.4.23.5]
106668038: aspartic proteinase A2-like [K01379; EC 3.4.23.5]
106673712: LOW QUALITY PROTEIN: cathepsin D-like [K01379; EC 3.4.23.5]
106668169: cathepsin D-like [K01379; EC 3.4.23.5]
106665226: cathepsin L1-like [K01365; EC 3.4.22.15]
106665227: cathepsin L-like [K01365; EC 3.4.22.15]
106665228: cathepsin L1-like [K01365; EC 3.4.22.15]
106668350: cathepsin L1-like isoform X1 [K01365; EC 3.4.22.15]
106661215: cathepsin L1-like [K01365; EC 3.4.22.15]
106661124: cathepsin L1-like [K01365; EC 3.4.22.15]
106662867: cathepsin L1-like [K01365; EC 3.4.22.15]
106667151: cathepsin O-like [K01374; EC 3.4.22.42]
106666612: legumain-like isoform X1 [K01369; EC 3.4.22.34]
106661504: legumain-like [K01369; EC 3.4.22.34]
112127636: beta-galactosidase isoform X1 [K12309; EC 3.2.1.23]
106663068: lysosomal alpha-glucosidase-like [K12316; EC 3.2.1.20]
106670024: glucosylceramidase-like [K01201; EC 3.2.1.45]
106672237: alpha-L-iduronidase isoform X1 [K01217; EC 3.2.1.76]
106667230: alpha-N-acetylgalactosaminidase [K01204; EC 3.2.1.49]
Naglu (106664991): alpha-N-acetylglucosaminidase [K01205; EC 3.2.1.50]
106669413: beta-glucuronidase-like isoform X1 [K01195; EC 3.2.1.31]
106664249: beta-glucuronidase isoform X4 [K01195; EC 3.2.1.31]
Fuca (106673232): alpha-L-fucosidase [K01206; EC 3.2.1.51]
Hexo1 (106668913): chitooligosaccharidolytic beta-N-acetylglucosaminidase isoform X1 [K12373; EC 3.2.1.52]
Hexo2 (106663186): chitooligosaccharidolytic beta-N-acetylglucosaminidase [K12373; EC 3.2.1.52]
beta-Man (106661728): beta-mannosidase isoform X1 [K01192; EC 3.2.1.25]
106673995: lysosomal alpha-mannosidase-like [K12311; EC 3.2.1.24]
106673996: lysosomal alpha-mannosidase-like [K12311; EC 3.2.1.24]
106665323: lysosomal alpha-mannosidase-like isoform X1 [K12311; EC 3.2.1.24]
106674337: hyaluronidase-like [K01197; EC 3.2.1.35]
106665115: hyaluronidase-like [K01197; EC 3.2.1.35]
106670042: arylsulfatase B-like [K01135; EC 3.1.6.12]
106670001: arylsulfatase B-like [K01135; EC 3.1.6.12]
106666275: arylsulfatase B-like [K01135; EC 3.1.6.12]
106666289: arylsulfatase B-like isoform X1 [K01135; EC 3.1.6.12]
106661985: arylsulfatase B [K01135; EC 3.1.6.12]
106664737: N-acetylglucosamine-6-sulfatase-like isoform X1 [K01137; EC 3.1.6.14]
Ids (106670417): iduronate 2-sulfatase isoform X1 [K01136; EC 3.1.6.13]
Sgsh (106663397): N-sulphoglucosamine sulphohydrolase [K01565; EC 3.10.1.1]
106671908: lipase 3-like [K01052; EC 3.1.1.13]
106670094: lipase 3-like [K01052; EC 3.1.1.13]
106665825: lipase 3-like [K01052; EC 3.1.1.13]
106663501: lipase 3-like [K01052; EC 3.1.1.13]
106663502: lipase 3-like [K01052; EC 3.1.1.13]
106667679: lipase 3-like [K01052; EC 3.1.1.13]
106663864: lipase 1-like [K01052; EC 3.1.1.13]
106672613: lipase 3-like [K01052; EC 3.1.1.13]
106673192: lipase member K-like [K01052; EC 3.1.1.13]
106672571: group XV phospholipase A2 [K06129; EC 3.1.1.5]
DNaseII (106662821): deoxyribonuclease-2-beta [K01158; EC 3.1.22.1]
106660957: testicular acid phosphatase homolog [K14410; EC 3.1.3.2]
106668083: lysosomal acid phosphatase-like [K14410; EC 3.1.3.2]
106673774: lysosomal acid phosphatase-like [K14410; EC 3.1.3.2]
106673773: prostatic acid phosphatase-like [K14410; EC 3.1.3.2]
106673467: lysosomal acid phosphatase-like [K14410; EC 3.1.3.2]
112126120: lysosomal acid phosphatase-like [K14410; EC 3.1.3.2]
106670403: prostatic acid phosphatase-like [K14410; EC 3.1.3.2]
106674436: sphingomyelin phosphodiesterase isoform X1 [K12350; EC 3.1.4.12]
106664758: N(4)-(Beta-N-acetylglucosaminyl)-L-asparaginase isoform X1 [K01444; EC 3.5.1.26]
Sap-r (106667022): prosaposin [K12382]
Ppt2 (106665627): lysosomal thioesterase PPT2 homolog [K01074; EC 3.1.2.22]
Ppt1 (106663184): palmitoyl-protein thioesterase 1 [K01074; EC 3.1.2.22]
106670644: uncharacterized protein LOC106670644 [K06528]
106673393: CD63 antigen-like [K06497]
106673935: 23 kDa integral membrane protein-like [K06497]
106669441: tetraspanin-9-like [K06497]
106662000: 23 kDa integral membrane protein-like [K06497]
106661629: CD63 antigen-like [K06497]
106664364: CD63 antigen-like isoform X1 [K06497]
106661909: 23 kDa integral membrane protein-like [K06497]
106662041: 23 kDa integral membrane protein-like [K06497]
106670308: uncharacterized protein LOC106670308 [K06497]
106661908: tetraspanin-14-like [K06497]
106670210: Niemann-Pick type protein homolog 1B-like [K12385]
Npc1a (106674102): Niemann-Pick C1 protein isoform X1 [K12385]
106671104: protein NPC2 homolog [K13443]
106671106: protein NPC2 homolog [K13443]
112126357: protein NPC2 homolog [K13443]
Npc2b (106665325): epididymal secretory protein E1 [K13443]
106661234: mite group 2 allergen Tyr p 2-like [K13443]
Ctns (106671922): cystinosin homolog isoform X1 [K12386]
106673711: putative inorganic phosphate cotransporter isoform X1 [K12301]
106664931: putative inorganic phosphate cotransporter isoform X1 [K12301]
Picot (106664824): putative inorganic phosphate cotransporter isoform X1 [K12301]
106670337: protein Malvolio-like isoform X2 [K21398]
106662257: protein Malvolio-like isoform X1 [K21398]
106669735: lysosomal-associated transmembrane protein 4A isoform X1 [K12387]
106662843: classical arabinogalactan protein 5-like isoform X1 [K06546]
Cln3 (106670483): battenin [K12389]
106663674: battenin-like isoform X1 [K12389]
Cln7 (106667504): major facilitator superfamily domain-containing protein 8 isoform X1 [K12307]
106663961: heparan-alpha-glucosaminide N-acetyltransferase-like [K10532; EC 2.3.1.78]
106664032: heparan-alpha-glucosaminide N-acetyltransferase-like [K10532; EC 2.3.1.78]
106671132: sulfatase-modifying factor 1 [K13444; EC 1.8.3.7]
Gnptab (106663634): N-acetylglucosamine-1-phosphotransferase subunits alpha/beta isoform X1 [K08239; EC 2.7.8.17]
106663192: cation-dependent mannose-6-phosphate receptor-like isoform X1 [K10089]
Chc (106671084): clathrin heavy chain [K04646]
AP-1gamma (106664866): AP-1 complex subunit gamma-1 isoform X1 [K12391]
AP-1-2beta (106668143): AP-1 complex subunit beta-1 isoform X1 [K12392]
AP-1mu (106667869): AP-1 complex subunit mu-1 [K12393]
AP-1sigma (106668448): AP-1 complex subunit sigma-2 isoform X1 [K12394]
garnet (106662515): AP-3 complex subunit delta-1 [K12396]
rb (106672706): AP-3 complex subunit beta-1 isoform X1 [K12397]
carmine (106673130): AP-3 complex subunit mu-2 isoform X1 [K12398]
or (106661527): AP-3 complex subunit sigma-2 [K12399]
Gga (106668317): ADP-ribosylation factor-binding protein GGA3 [K12404]
106661725: lipopolysaccharide-induced tumor necrosis factor-alpha factor homolog [K19363]
106665835: lipopolysaccharide-induced tumor necrosis factor-alpha factor-like isoform X1 [K19363]
106661723: lipopolysaccharide-induced tumor necrosis factor-alpha factor homolog [K19363]
106665470: lipopolysaccharide-induced tumor necrosis factor-alpha factor homolog isoform X1 [K19363]
106669196: lipopolysaccharide-induced tumor necrosis factor-alpha factor homolog isoform X2 [K19363]
